Pathway: Amino sugar and nucleotide sugar metabolism - Capillimicrobium parvum
KEGG pathway sbae00520
Organism: Capillimicrobium parvum (Prokaryotes > Bacteria > Actinomycetota > Capillimicrobium)
Genes are placed on KEGG's reference pathway by orthology. The organism may not use every step.
Class: Metabolism > Glycan biosynthesis and metabolism

[UDP-MurNAc biosynthesis, Fru-6P => UDP-MurNAc (module M00995, complete in this genome)]
1. D-Fructose 6-phosphate => D-Glucosamine 6-phosphate. L-Glutamine + D-Fructose 6-phosphate <=> L-Glutamate + D-Glucosamine 6-phosphate (R00768, EC 2.6.1.16). Catalysed by glutamine---fructose-6-phosphate transaminase (isomerizing): glmS (DSM104329_04097).
2. D-Glucosamine 6-phosphate <=> alpha-D-Glucosamine 1-phosphate. alpha-D-Glucosamine 1-phosphate <=> D-Glucosamine 6-phosphate (R02060, EC 5.4.2.10). Catalysed by phosphoglucosamine mutase: glmM (DSM104329_04098).
3. alpha-D-Glucosamine 1-phosphate => N-Acetyl-alpha-D-glucosamine 1-phosphate. Acetyl-CoA + alpha-D-Glucosamine 1-phosphate <=> CoA + N-Acetyl-alpha-D-glucosamine 1-phosphate (R05332, EC 2.3.1.157). Catalysed by bifunctional UDP-N-acetylglucosamine pyrophosphorylase / glucosamine-1-phosphate N-acetyltransferase: glmU_1 (DSM104329_01032).
4. N-Acetyl-alpha-D-glucosamine 1-phosphate => UDP-N-acetyl-alpha-D-glucosamine. UTP + N-Acetyl-alpha-D-glucosamine 1-phosphate <=> Diphosphate + UDP-N-acetyl-alpha-D-glucosamine (R00416, EC 2.7.7.23). Catalysed by bifunctional UDP-N-acetylglucosamine pyrophosphorylase / glucosamine-1-phosphate N-acetyltransferase: glmU_1.
5. UDP-N-acetyl-alpha-D-glucosamine => UDP-N-acetyl-3-(1-carboxyvinyl)-D-glucosamine. Phosphoenolpyruvate + UDP-N-acetyl-alpha-D-glucosamine <=> UDP-N-acetyl-3-(1-carboxyvinyl)-D-glucosamine + Orthophosphate (R00660, EC 2.5.1.7). Catalysed by UDP-N-acetylglucosamine 1-carboxyvinyltransferase: murAB (DSM104329_02702).
6. UDP-N-acetyl-3-(1-carboxyvinyl)-D-glucosamine => UDP-N-acetylmuramate. UDP-N-acetylmuramate + NAD+ <=> UDP-N-acetyl-3-(1-carboxyvinyl)-D-glucosamine + NADH + H+ (R03191, EC 1.3.1.98). Catalysed by UDP-N-acetylmuramate dehydrogenase: murB (DSM104329_01802). Alternatively: UDP-N-acetylmuramate + NADP+ <=> UDP-N-acetyl-3-(1-carboxyvinyl)-D-glucosamine + NADPH + H+ (R03192, EC 1.3.1.98). Catalysed by UDP-N-acetylmuramate dehydrogenase: murB.

[GDP-Man biosynthesis, Fru-6P => GDP-Man (module M01000, complete in this genome)]
1. D-Fructose 6-phosphate <=> D-Mannose 6-phosphate. Reaction R00772. No gene is listed for this step.
2. D-Mannose 6-phosphate <=> D-Mannose 1-phosphate (R01818, EC 5.4.2.8). Catalysed by phosphomannomutase: algC (DSM104329_03249).
3. D-Mannose 1-phosphate <=> GDP-mannose. GTP + D-Mannose 1-phosphate <=> Diphosphate + GDP-mannose (R00885, EC 2.7.7.13). Catalysed by mannose-1-phosphate guanylyltransferase: cugP_1 (DSM104329_01466).

[UDP-Glc biosynthesis, Glc => UDP-Glc (module M00549, partly present)]
1. alpha-D-Glucose => alpha-D-Glucose 6-phosphate. ATP + alpha-D-Glucose <=> ADP + alpha-D-Glucose 6-phosphate (R01786, EC 2.7.1.2). Catalysed by glucokinase: glkA (DSM104329_01013).
2. alpha-D-Glucose 6-phosphate <=> D-Glucose 1-phosphate. Reaction R00959. No gene is listed for this step.
3. D-Glucose 1-phosphate <=> UDP-glucose. UTP + D-Glucose 1-phosphate <=> Diphosphate + UDP-glucose (R00289, EC 2.7.7.9). Catalysed by UTP--glucose-1-phosphate uridylyltransferase: DSM104329_01472, DSM104329_03294.

[Further reactions]
  UDP-glucose => UDP-glucuronate. UDP-glucose + H2O + 2 NAD+ <=> UDP-glucuronate + 2 NADH + 2 H+ (R00286, EC 1.1.1.22). Catalysed by UDPglucose 6-dehydrogenase: tuaD_1 (DSM104329_01465), tuaD_2 (DSM104329_05228).
  alpha-D-Galactose => alpha-D-Galactose 1-phosphate. ATP + alpha-D-Galactose <=> ADP + alpha-D-Galactose 1-phosphate (R01092, EC 2.7.1.6). Catalysed by galactokinase: galK (DSM104329_02009).
  UDP-glucose <=> UDP-alpha-D-galactose (R00291, EC 5.1.3.2). Catalysed by UDP-glucose 4-epimerase: wbgU (DSM104329_05168), galE1_1 (DSM104329_05226).
  N-Acetyl-D-mannosamine 6-phosphate <=> N-Acetyl-D-glucosamine 6-phosphate. N-Acetyl-D-glucosamine 6-phosphate <=> N-Acetyl-D-mannosamine 6-phosphate (R02087, EC 5.1.3.9). Catalysed by N-acylglucosamine-6-phosphate 2-epimerase: nanE (DSM104329_02710).
  N-Acetyl-D-glucosamine 6-phosphate => D-Glucosamine 6-phosphate. N-Acetyl-D-glucosamine 6-phosphate + H2O <=> D-Glucosamine 6-phosphate + Acetate (R02059, EC 3.5.1.25). Catalysed by N-acetylglucosamine-6-phosphate deacetylase: agaA (DSM104329_01170).
  Chitobiose => N-Acetyl-D-glucosamine. Chitobiose + H2O <=> 2 N-Acetyl-D-glucosamine (R00022, EC 3.2.1.52). Catalysed by beta-N-acetylhexosaminidase: nagZ_2 (DSM104329_02655).
  alpha-D-Glucose 6-phosphate <=> beta-D-Fructose 6-phosphate (R02740, EC 5.3.1.9). Catalysed by glucose-6-phosphate isomerase: pgi (DSM104329_01749).
  alpha-D-Glucose 6-phosphate <=> D-Fructose 6-phosphate (R13199, EC 5.3.1.9). Catalysed by glucose-6-phosphate isomerase: pgi.
  D-Glucose 1-phosphate <=> CDP-glucose. CTP + D-Glucose 1-phosphate <=> Diphosphate + CDP-glucose (R00956, EC 2.7.7.33). Catalysed by glucose-1-phosphate cytidylyltransferase: rfbF (DSM104329_03247).

[Other genes on the map]
  wbpA (DSM104329_05215): UDP-N-acetyl-D-glucosamine 6-dehydrogenase [K13015; EC 1.1.1.136]
  wbpI_1 (DSM104329_04159): UDP-2,3-diacetamido-2,3-dideoxy-D-glucuronate 2-epimerase [K13019; EC 5.1.3.23]
  wbpI_2 (DSM104329_05200): UDP-2,3-diacetamido-2,3-dideoxy-D-glucuronate 2-epimerase [K13019; EC 5.1.3.23]
  gmd_2 (DSM104329_05224): GDP-mannose 4,6-dehydratase [K01711; EC 4.2.1.47]

[Modules complete in this genome]
  UDP-Gal biosynthesis, Gal => UDP-Gal (M00554)
  UDP-GlcNAc biosynthesis, prokaryotes, Fru-6P => UDP-GlcNAc (M00909)
  UDP-MurNAc biosynthesis, Fru-6P => UDP-MurNAc (M00995)
  GDP-Man biosynthesis, Fru-6P => GDP-Man (M01000)
